7-cyano-7-deazaguanine biosynthesis in Lishizhenia tianjinensis

Class: Purine metabolism. Proteins placed by automatic annotation (unreviewed entries).

Member: 6-carboxytetrahydropterin synthase (EC 4.1.2.50). Genes: SAMN05216474_2946 (A0A1I7BNS2), SAMN05216474_3130 (A0A1I7BW02)
  7,8-dihydroneopterin 3'-triphosphate + H2O = 6-carboxy-5,6,7,8-tetrahydropterin + triphosphate + acetaldehyde + 2 H(+) [RHEA:27966]
Member: 7-carboxy-7-deazaguanine synthase (EC 4.3.99.3). Genes: queE (SAMN05216474_2070, A0A1I7AGI8)
  6-carboxy-5,6,7,8-tetrahydropterin + H(+) = 7-carboxy-7-carbaguanine + NH4(+) [RHEA:27974]
